Pyruvate metabolism in Roseiflexus sp. RS-1
Subsystem of KBase model GCF_000016665.1, a genome-scale metabolic model of Roseiflexus sp. RS-1. It holds 10 reactions and 10 genes.
The model file names no subsystems; reactions are grouped by the subsystem or pathway that their identifiers have in BiGG, VMH, KEGG or MetaCyc, so a group may be only a fragment of its pathway.

1. (R)-Lactate:ferricytochrome-c 2-oxidoreductase, EC 1.1.2.4
   2 Cytochrome c3+ + D-Lactate <=> Pyruvate + 2 H+ + 2 Cytochrome c2+  (cytosol)
   Genes: ROSERS_RS22435

2. (R)-Lactate:NAD+ oxidoreductase, EC 1.1.1.28
   NAD + D-Lactate <=> NADH + Pyruvate + H+  (cytosol)
   Genes: ROSERS_RS22435

3. ATP:pyruvate,phosphate phosphotransferase, EC 2.7.9.1
   ATP + Phosphate + Pyruvate <=> PPi + AMP + Phosphoenolpyruvate + 2 H+  (cytosol)
   Genes: ROSERS_RS05475

4. phosphate:oxaloacetate carboxy-lyase (adding phosphate;phosphoenolpyruvate-forming), EC 4.1.1.31
   Phosphate + Oxaloacetate + H+ <=> H2O + CO2 + Phosphoenolpyruvate  (cytosol)
   Genes: ROSERS_RS14170 and ROSERS_RS15995

5. oxaloacetate carboxy-lyase (pyruvate-forming), EC 1.1.1.38, 1.1.1.40, 4.1.1.112
   Oxaloacetate + H+ => CO2 + Pyruvate  (cytosol)
   Genes: ROSERS_RS19035

6. (S)-lactaldehyde:NAD+ oxidoreductase, EC 1.2.1.-, 1.2.1.21, 1.2.1.22
   H2O + NAD + L-Lactaldehyde <=> NADH + 2 H+ + L-Lactate  (cytosol)
   Genes: ROSERS_RS14060

7. Acetyl phosphate phosphohydrolase, EC 3.6.1.7
   H2O + Acetylphosphate => Phosphate + Acetate + H+  (cytosol)
   Genes: ROSERS_RS01620

8. acetyl-CoA:glyoxylate C-acetyltransferase (thioester-hydrolysing, carboxymethyl-forming), EC 2.3.3.9, 4.1.3.2
   H2O + Acetyl-CoA + Glyoxalate => CoA + H+ + L-Malate  (cytosol)
   Genes: ROSERS_RS21480

9. (S)-malate:NAD+ oxidoreductase (decarboxylating), EC 1.1.1.38, 1.1.1.39
   NAD + L-Malate => NADH + CO2 + Pyruvate  (cytosol)
   Genes: ROSERS_RS19095

10. (S)-Malate:NADP+ oxidoreductase(oxaloacetate-decarboxylating), EC 1.1.1.40
   NADP + L-Malate => NADPH + CO2 + Pyruvate  (cytosol)
   Genes: ROSERS_RS11810